# Phenylalanine metabolism - Companilactobacillus allii
KEGG pathway lalw00360
Organism: Companilactobacillus allii (Prokaryotes > Bacteria > Bacilli > Companilactobacillus)
Projected from a reference pathway through KEGG orthologs, so not all of it need apply to this organism.
Only part of this genome's gene assignments is listed here.
Class: Metabolism > Amino acid metabolism

## Reactions
* Phenylethyl alcohol <=> Phenylacetaldehyde. Phenylethyl alcohol + NAD+ <=> Phenylacetaldehyde + NADH + H+ (R02611, EC 1.1.1.90). Catalysed by aryl-alcohol dehydrogenase: BTM29_10335.
